MapMan bin: RNA processing > RNA 3'-end processing > mRNA polyadenylation > Cleavage Factor II (CF-IIm) complex
Species: Spirodela polyrhiza
Database: MapMan bin assignment (PLAZA 5.0)
Identifier: 16.3.1.5
Parent bin: RNA processing > RNA 3'-end processing > mRNA polyadenylation
Child terms with annotated genes: RNA processing > RNA 3'-end processing > mRNA polyadenylation > Cleavage Factor II (CF-IIm) complex > component Clp1 (1); RNA processing > RNA 3'-end processing > mRNA polyadenylation > Cleavage Factor II (CF-IIm) complex > component Pcf11 (2)

RNA processing > RNA 3'-end processing > mRNA polyadenylation > Cleavage Factor II (CF-IIm) complex > component Clp1 (1):
Spipo10G0049000

RNA processing > RNA 3'-end processing > mRNA polyadenylation > Cleavage Factor II (CF-IIm) complex > component Pcf11 (2):
Spipo13G0001300, Spipo1G0121200
